EMBL GEMs Pseudonocardia dioxanivorans CB1190: Cell Envelope Biosynthesis
Organism: Pseudonocardia dioxanivorans CB1190
90 reactions and 49 genes.
The model file names no subsystems; reactions are grouped by the subsystem or pathway that their identifiers have in BiGG, VMH, KEGG or MetaCyc, so a group may be only a fragment of its pathway.

reaction | equation | compartment | EC | gene rule | PMID
3OAR40: 3-oxoacyl-[acyl-carrier-protein] reductase (n-C4:0) | Acetoacetyl-ACP + H+ + NADPH <=> (3R)-3-Hydroxyacyl-[acyl-carrier protein] + NADP+ | cytosol | 1.1.1.100 | WP_013673975.1 or WP_013674683.1 or WP_013675807.1 or WP_013676165.1 or WP_013676180.1 | -
3HAD40: 3-hydroxyacyl-[acyl-carrier-protein] dehydratase (n-C4:0) | (3R)-3-Hydroxyacyl-[acyl-carrier protein] => But-2-enoyl-[acyl-carrier protein] + H2O | cytosol | 4.2.1.58 | - | -
EAR40y: Enoyl-[acyl-carrier-protein] reductase (NADPH) (n-C4:0) | But-2-enoyl-[acyl-carrier protein] + H+ + NADPH => Butyryl-ACP (n-C4:0ACP) + NADP+ | cytosol | 2.3.1.86 | - | -
3OAS60: 3-oxoacyl-[acyl-carrier-protein] synthase (n-C6:0) | Butyryl-ACP (n-C4:0ACP) + H+ + Malonyl-[acyl-carrier protein] => 3-Oxohexanoyl-[acyl-carrier protein] + Acyl carrier protein + CO2 | cytosol | 2.3.1.86 | WP_013672713.1 | -
3OAR60: 3-oxoacyl-[acyl-carrier-protein] reductase (n-C6:0) | 3-Oxohexanoyl-[acyl-carrier protein] + H+ + NADPH <=> (R)-3-Hydroxyhexanoyl-[acyl-carrier protein] + NADP+ | cytosol | 2.3.1.86 | WP_013673975.1 or WP_013674683.1 or WP_013675807.1 or WP_013676165.1 or WP_013676180.1 | -
3HAD60: 3-hydroxyacyl-[acyl-carrier-protein] dehydratase (n-C6:0) | (R)-3-Hydroxyhexanoyl-[acyl-carrier protein] => H2O + Trans-Hex-2-enoyl-[acyl-carrier protein] | cytosol | 4.2.1.59 | - | -
EAR60y: Enoyl-[acyl-carrier-protein] reductase (NADPH) (n-C6:0) | H+ + NADPH + Trans-Hex-2-enoyl-[acyl-carrier protein] => Hexanoyl-ACP (n-C6:0ACP) + NADP+ | cytosol | 2.3.1.86 | - | -
3OAS80: 3-oxoacyl-[acyl-carrier-protein] synthase (n-C8:0) | H+ + Hexanoyl-ACP (n-C6:0ACP) + Malonyl-[acyl-carrier protein] => 3-Oxooctanoyl-[acyl-carrier protein] + Acyl carrier protein + CO2 | cytosol | 2.3.1.86 | WP_013672713.1 | -
3OAR80: 3-oxoacyl-[acyl-carrier-protein] reductase (n-C8:0) | 3-Oxooctanoyl-[acyl-carrier protein] + H+ + NADPH <=> (R)-3-Hydroxyoctanoyl-[acyl-carrier protein] + NADP+ | cytosol | 2.3.1.86 | WP_013673975.1 or WP_013674683.1 or WP_013675807.1 or WP_013676165.1 or WP_013676180.1 | -
AACPS1: Acyl-[acyl-carrier-protein] synthetase (n-C14:0) | Acyl carrier protein + ATP + Tetradecanoate (n-C14:0) => AMP + Myristoyl-ACP (n-C14:0ACP) + Diphosphate | cytosol | 6.2.1.20 | WP_013674890.1 or WP_013677656.1 | -
3OAS160: 3-oxoacyl-[acyl-carrier-protein] synthase (n-C16:0) | H+ + Malonyl-[acyl-carrier protein] + Myristoyl-ACP (n-C14:0ACP) => 3-Oxohexadecanoyl-[acyl-carrier protein] + Acyl carrier protein + CO2 | cytosol | 2.3.1.86 | WP_013672713.1 | -
3OAR160: 3-oxoacyl-[acyl-carrier-protein] reductase (n-C16:0) | 3-Oxohexadecanoyl-[acyl-carrier protein] + H+ + NADPH <=> R-3-hydroxypalmitoyl-[acyl-carrier protein] + NADP+ | cytosol | 2.3.1.86 | WP_013673975.1 or WP_013674683.1 or WP_013675807.1 or WP_013676165.1 or WP_013676180.1 | -
3HAD160: 3-hydroxyacyl-[acyl-carrier-protein] dehydratase (n-C16:0) | R-3-hydroxypalmitoyl-[acyl-carrier protein] => H2O + Trans-Hexadec-2-enoyl-[acyl-carrier protein] | cytosol | 4.2.1.59 | - | -
EAR160y: Enoyl-[acyl-carrier-protein] reductase (NADPH) (n-C16:0) | H+ + NADPH + Trans-Hexadec-2-enoyl-[acyl-carrier protein] => NADP+ + Palmitoyl-ACP (n-C16:0ACP) | cytosol | 1.3.1.10 | - | -
3OAS180: 3-oxoacyl-[acyl-carrier-protein] synthase (n-C18:0) | H+ + Malonyl-[acyl-carrier protein] + Palmitoyl-ACP (n-C16:0ACP) => 3-Oxooctadecanoyl-[acyl-carrier protein] + Acyl carrier protein + CO2 | cytosol | 2.3.1.41 | WP_013672713.1 | -
3OAR180: 3-oxoacyl-[acyl-carrier-protein] reductase (n-C18:0) | 3-Oxooctadecanoyl-[acyl-carrier protein] + H+ + NADPH <=> (R)-3-Hydroxyoctadecanoyl-[acyl-carrier protein] + NADP+ | cytosol | 1.1.1.100 | WP_013673975.1 or WP_013674683.1 or WP_013675807.1 or WP_013676165.1 or WP_013676180.1 | -
3HAD180: 3-hydroxyacyl-[acyl-carrier-protein] dehydratase (n-C18:0) | (R)-3-Hydroxyoctadecanoyl-[acyl-carrier protein] => H2O + Trans-octadec-2-enoyl-[acyl-carrier protein] | cytosol | 4.2.1.61 | - | -
EAR180y: Enoyl-[acyl-carrier-protein] reductase (NADPH) (n-C18:0) | H+ + NADPH + Trans-octadec-2-enoyl-[acyl-carrier protein] => NADP+ + Octadecanoyl-ACP (n-C18:0ACP) | cytosol | 1.3.1.10 | - | -
AACPS2: Acyl-[acyl-carrier-protein] synthetase  (n-C14:1) | Acyl carrier protein + ATP + Tetradecenoate (n-C14:1) => AMP + Diphosphate + Cis-tetradec-7-enoyl-[acyl-carrier protein] (n-C14:1) | cytosol | 6.2.1.20 | WP_013674890.1 or WP_013677656.1 | -
3OAS161: 3-oxoacyl-[acyl-carrier-protein] synthase (n-C16:1) | H+ + Malonyl-[acyl-carrier protein] + Cis-tetradec-7-enoyl-[acyl-carrier protein] (n-C14:1) => 3-oxo-cis-palm-9-eoyl-[acyl-carrier protein] + Acyl carrier protein + CO2 | cytosol | 2.3.1.41 | WP_013672713.1 | -
3OAR161: 3-oxoacyl-[acyl-carrier-protein] reductase (n-C16:1) | 3-oxo-cis-palm-9-eoyl-[acyl-carrier protein] + H+ + NADPH => (R)-3-hydroxy-cis-palm-9-eoyl-[acyl-carrier protein] + NADP+ | cytosol | 1.1.1.100 | WP_013673975.1 or WP_013674683.1 or WP_013675807.1 or WP_013676165.1 or WP_013676180.1 | -
3HAD161: 3-hydroxyacyl-[acyl-carrier-protein] dehydratase (n-C16:1) | (R)-3-hydroxy-cis-palm-9-eoyl-[acyl-carrier protein] => H2O + Trans-3-cis-9-palmitoleoyl-[acyl-carrier protein] | cytosol | 4.2.1.61 | - | -
EAR161y: Enoyl-[acyl-carrier-protein] reductase (NADPH) (n-C16:1) | H+ + NADPH + Trans-3-cis-9-palmitoleoyl-[acyl-carrier protein] => Cis-hexadec-9-enoyl-[acyl-carrier protein] (n-C16:1) + NADP+ | cytosol | 1.3.1.10 | - | -
3OAS181: 3-oxoacyl-[acyl-carrier-protein] synthase (n-C18:1) | H+ + Cis-hexadec-9-enoyl-[acyl-carrier protein] (n-C16:1) + Malonyl-[acyl-carrier protein] => 3-oxo-cis-vacc-11-enoyl-[acyl-carrier protein] + Acyl carrier protein + CO2 | cytosol | 2.3.1.179 | WP_013672713.1 | -
3OAR181: 3-oxoacyl-[acyl-carrier-protein] reductase (n-C18:1) | 3-oxo-cis-vacc-11-enoyl-[acyl-carrier protein] + H+ + NADPH => (R)-3-hydroxy-cis-vacc-11-enoyl-[acyl-carrier protein] + NADP+ | cytosol | 1.1.1.100 | WP_013673975.1 or WP_013674683.1 or WP_013675807.1 or WP_013676165.1 or WP_013676180.1 | -
3HAD181: 3-hydroxyacyl-[acyl-carrier-protein] dehydratase (n-C18:1) | (R)-3-hydroxy-cis-vacc-11-enoyl-[acyl-carrier protein] => H2O + Trans-3-cis-11-vacceoyl-[acyl-carrier protein] | cytosol | 4.2.1.61 | - | -
EAR181y: Enoyl-[acyl-carrier-protein] reductase (NADPH) (n-C18:1) | H+ + NADPH + Trans-3-cis-11-vacceoyl-[acyl-carrier protein] => NADP+ + Cis-octadec-11-enoyl-[acyl-carrier protein] (n-C18:1) | cytosol | 1.3.1.10 | - | -
AACPS3: Acyl-[acyl-carrier-protein] synthetase  (n-C16:0) | Acyl carrier protein + ATP + Hexadecanoate (n-C16:0) => AMP + Palmitoyl-ACP (n-C16:0ACP) + Diphosphate | cytosol | 6.2.1.20 | WP_013674890.1 or WP_013677656.1 | -
AACPS4: Acyl-[acyl-carrier-protein] synthetase  (n-C16:1) | Acyl carrier protein + ATP + Hexadecenoate (n-C16:1) => AMP + Cis-hexadec-9-enoyl-[acyl-carrier protein] (n-C16:1) + Diphosphate | cytosol | - | WP_013674890.1 or WP_013677656.1 | -
AACPS5: Acyl-[acyl-carrier-protein] synthetase  (n-C18:1) | Acyl carrier protein + ATP + Octadecenoate (n-C18:1) => AMP + Cis-octadec-11-enoyl-[acyl-carrier protein] (n-C18:1) + Diphosphate | cytosol | - | WP_013674890.1 or WP_013677656.1 | -
AACPS6: Acyl-[acyl-carrier-protein] synthetase  (n-C18:0) | Acyl carrier protein + ATP + Octadecanoate (n-C18:0) => AMP + Octadecanoyl-ACP (n-C18:0ACP) + Diphosphate | cytosol | 6.2.1.20 | WP_013674890.1 or WP_013677656.1 | -
AACPS7: Acyl-[acyl-carrier-protein] synthetase  (n-C12:0) | Acyl carrier protein + ATP + Dodecanoate (n-C12:0) => AMP + Dodecanoyl-ACP (n-C12:0ACP) + Diphosphate | cytosol | 6.2.1. | WP_013674890.1 or WP_013677656.1 | -
3OAS140: 3-oxoacyl-[acyl-carrier-protein] synthase (n-C14:0) | Dodecanoyl-ACP (n-C12:0ACP) + H+ + Malonyl-[acyl-carrier protein] => 3-Oxotetradecanoyl-[acyl-carrier protein] + Acyl carrier protein + CO2 | cytosol | 2.3.1.86 | WP_013672713.1 | -
3OAR140: 3-oxoacyl-[acyl-carrier-protein] reductase (n-C14:0) | 3-Oxotetradecanoyl-[acyl-carrier protein] + H+ + NADPH <=> (R)-3-Hydroxytetradecanoyl-[acyl-carrier protein] + NADP+ | cytosol | 2.3.1.86 | WP_013673975.1 or WP_013674683.1 or WP_013675807.1 or WP_013676165.1 or WP_013676180.1 | -
AACPS8: Acyl-[acyl-carrier-protein] synthetase  (n-C10:0) | Acyl carrier protein + ATP + Decanoate (n-C10:0) => AMP + Decanoyl-ACP (n-C10:0ACP) + Diphosphate | cytosol | 6.2.1.20 | WP_013674890.1 or WP_013677656.1 | -
3OAS120: 3-oxoacyl-[acyl-carrier-protein] synthase (n-C12:0) | Decanoyl-ACP (n-C10:0ACP) + H+ + Malonyl-[acyl-carrier protein] => 3-Oxododecanoyl-[acyl-carrier protein] + Acyl carrier protein + CO2 | cytosol | 2.3.1.86 | WP_013672713.1 | -
3OAR120: 3-oxoacyl-[acyl-carrier-protein] reductase (n-C12:0) | 3-Oxododecanoyl-[acyl-carrier protein] + H+ + NADPH <=> (R)-3-Hydroxydodecanoyl-[acyl-carrier protein] + NADP+ | cytosol | 2.3.1.86 | WP_013673975.1 or WP_013674683.1 or WP_013675807.1 or WP_013676165.1 or WP_013676180.1 | -
AACPS9: Acyl-[acyl-carrier-protein] synthetase  (n-C8:0) | Acyl carrier protein + ATP + Octanoate (n-C8:0) => AMP + Octanoyl-ACP (n-C8:0ACP) + Diphosphate | cytosol | 6.2.1. | WP_013674890.1 or WP_013677656.1 | -
3OAS100: 3-oxoacyl-[acyl-carrier-protein] synthase (n-C10:0) | H+ + Malonyl-[acyl-carrier protein] + Octanoyl-ACP (n-C8:0ACP) => 3-Oxodecanoyl-[acyl-carrier protein] + Acyl carrier protein + CO2 | cytosol | 2.3.1.86 | WP_013672713.1 | -
3OAR100: 3-oxoacyl-[acyl-carrier-protein] reductase (n-C10:0) | 3-Oxodecanoyl-[acyl-carrier protein] + H+ + NADPH <=> (R)-3-Hydroxydecanoyl-[acyl-carrier protein] + NADP+ | cytosol | 2.3.1.86 | WP_013673975.1 or WP_013674683.1 or WP_013675807.1 or WP_013676165.1 or WP_013676180.1 | -
ALAALAr: D-alanine-D-alanine ligase (reversible) | 2 D-Alanine + ATP <=> ADP + D-Alanyl-D-alanine + H+ + Phosphate | cytosol | 6.3.2.4 | WP_013676852.1 or WP_013678653.1 | -
UGMDDS: UDP-N-acetylmuramoyl-L-alanyl-D-glutamyl-meso-2,6-diaminopimeloyl-D-alanyl-D-alanine synthetase | D-Alanyl-D-alanine + ATP + UDP-N-acetylmuramoyl-L-alanyl-D-gamma-glutamyl-meso-2,6-diaminopimelate => ADP + H+ + Phosphate + UDP-N-acetylmuramoyl-L-alanyl-D-glutamyl-meso-2,6-diaminopimeloyl-D-alanyl-D-alanine | cytosol | 6.3.2.10 | WP_013674926.1 | -
PAPPT3: Phospho-N-acetylmuramoyl-pentapeptide-transferase (meso-2,6-diaminopimelate) | Undecaprenyl phosphate + UDP-N-acetylmuramoyl-L-alanyl-D-glutamyl-meso-2,6-diaminopimeloyl-D-alanyl-D-alanine => Undecaprenyl-diphospho-N-acetylmuramoyl-L-alanyl-D-glutamyl-meso-2,6-diaminopimeloyl-D-alanyl-D-alanine + UMP | cytosol | 2.7.8.13 | WP_013674927.1 | -
UAGPT3: UDP-N-acetylglucosamine-N-acetylmuramyl-(pentapeptide)pyrophosphoryl-undecaprenol N-acetylglucosamine transferase | UDP-N-acetyl-D-glucosamine + Undecaprenyl-diphospho-N-acetylmuramoyl-L-alanyl-D-glutamyl-meso-2,6-diaminopimeloyl-D-alanyl-D-alanine => H+ + Undecaprenyl-diphospho-N-acetylmuramoyl-(N-acetylglucosamine)-L-ala-D-glu-meso-2,6-diaminopimeloyl-D-ala-D-ala + UDP | cytosol | 2.4.1.227 | WP_013674930.1 or WP_013676917.1 | -
FACOAL100t2pp: Fatty-acid-CoA ligase (decanoate transport via vectoral Co-A coupling) | ATP [cytosol] + CoA [cytosol] + Decanoate (n-C10:0) [periplasm] + H+ [periplasm] => AMP [cytosol] + Decanoyl-CoA (n-C10:0CoA) [cytosol] + H+ [cytosol] + Diphosphate [cytosol] | several | - | WP_013673721.1 or WP_013673775.1 or WP_013674798.1 or WP_013676174.1 or WP_013677232.1 or WP_013677344.1 or WP_013677509.1 or WP_013677679.1 or WP_013678748.1 or WP_083845214.1 | -
FACOAE100: Fatty-acid-CoA thioesterase (decanoate) | Decanoyl-CoA (n-C10:0CoA) + H2O => CoA + Decanoate (n-C10:0) + H+ | cytosol | 3.1.2.2 | WP_013674994.1 | -
FACOAL120t2pp: Fatty-acid-CoA ligase (dodecanoate transport via vectoral Co-A coupling) | ATP [cytosol] + CoA [cytosol] + Dodecanoate (n-C12:0) [periplasm] + H+ [periplasm] => AMP [cytosol] + Dodecanoyl-CoA (n-C12:0CoA) [cytosol] + H+ [cytosol] + Diphosphate [cytosol] | several | - | WP_013673721.1 or WP_013673775.1 or WP_013674798.1 or WP_013676174.1 or WP_013677232.1 or WP_013677344.1 or WP_013677509.1 or WP_013677679.1 or WP_013678748.1 or WP_083845214.1 | -
FACOAE120: Fatty-acid-CoA thioesterase (dodecanoate) | Dodecanoyl-CoA (n-C12:0CoA) + H2O => CoA + Dodecanoate (n-C12:0) + H+ | cytosol | 3.1.2.2 | WP_013674994.1 | -
FACOAL140t2pp: Fatty-acid-CoA ligase (tetradecanoate transport via vectoral Co-A coupling) | ATP [cytosol] + CoA [cytosol] + H+ [periplasm] + Tetradecanoate (n-C14:0) [periplasm] => AMP [cytosol] + H+ [cytosol] + Diphosphate [cytosol] + Tetradecanoyl-CoA (n-C14:0CoA) [cytosol] | several | - | WP_013673721.1 or WP_013673775.1 or WP_013674798.1 or WP_013676174.1 or WP_013677232.1 or WP_013677344.1 or WP_013677509.1 or WP_013677679.1 or WP_013678748.1 or WP_083845214.1 | -
FACOAE140: Fatty-acid-CoA thioesterase (tetradecanoate) | H2O + Tetradecanoyl-CoA (n-C14:0CoA) => CoA + H+ + Tetradecanoate (n-C14:0) | cytosol | 3.1.2.2 | WP_013674994.1 | -
FACOAL141t2pp: Fatty-acid-CoA ligase (tetradecenoate transport via vectoral Co-A coupling) | ATP [cytosol] + CoA [cytosol] + H+ [periplasm] + Tetradecenoate (n-C14:1) [periplasm] => AMP [cytosol] + H+ [cytosol] + Diphosphate [cytosol] + Tetradecenoyl-CoA (n-C14:1CoA) [cytosol] | several | - | WP_013673721.1 or WP_013673775.1 or WP_013674798.1 or WP_013676174.1 or WP_013677232.1 or WP_013677344.1 or WP_013677509.1 or WP_013677679.1 or WP_013678748.1 | -
FACOAE141: Fatty-acid-CoA thioesterase (tetradecenoate) | H2O + Tetradecenoyl-CoA (n-C14:1CoA) => CoA + H+ + Tetradecenoate (n-C14:1) | cytosol | - | WP_013674994.1 | -
FACOAL160t2pp: Fatty-acid-CoA ligase (hexadecanoate transport via vectoral Co-A coupling) | ATP [cytosol] + CoA [cytosol] + H+ [periplasm] + Hexadecanoate (n-C16:0) [periplasm] => AMP [cytosol] + H+ [cytosol] + Palmitoyl-CoA (n-C16:0CoA) [cytosol] + Diphosphate [cytosol] | several | - | WP_013673721.1 or WP_013673775.1 or WP_013674798.1 or WP_013676174.1 or WP_013677232.1 or WP_013677344.1 or WP_013677509.1 or WP_013677679.1 or WP_013678748.1 or WP_083845214.1 | -
FACOAE160: Fatty-acid-CoA thioesterase (hexadecanoate) | H2O + Palmitoyl-CoA (n-C16:0CoA) => CoA + H+ + Hexadecanoate (n-C16:0) | cytosol | 3.1.2.22 | WP_013674994.1 | -
FACOAL161t2pp: Fatty-acid-CoA ligase (hexadecenoate transport via vectoral Co-A coupling) | ATP [cytosol] + CoA [cytosol] + H+ [periplasm] + Hexadecenoate (n-C16:1) [periplasm] => AMP [cytosol] + H+ [cytosol] + Hexadecenoyl-CoA (n-C16:1CoA) [cytosol] + Diphosphate [cytosol] | several | - | WP_013673721.1 or WP_013673775.1 or WP_013674798.1 or WP_013676174.1 or WP_013677232.1 or WP_013677344.1 or WP_013677509.1 or WP_013677679.1 or WP_013678748.1 | -
FACOAE161: Fatty-acid-CoA thioesterase (hexadecenoate) | H2O + Hexadecenoyl-CoA (n-C16:1CoA) => CoA + H+ + Hexadecenoate (n-C16:1) | cytosol | - | WP_013674994.1 | -
FACOAL180t2pp: Fatty-acid-CoA ligase (octadecanoate transport via vectoral Co-A coupling) | ATP [cytosol] + CoA [cytosol] + H+ [periplasm] + Octadecanoate (n-C18:0) [periplasm] => AMP [cytosol] + H+ [cytosol] + Diphosphate [cytosol] + Stearoyl-CoA (n-C18:0CoA) [cytosol] | several | - | WP_013673721.1 or WP_013673775.1 or WP_013674798.1 or WP_013676174.1 or WP_013677232.1 or WP_013677344.1 or WP_013677509.1 or WP_013677679.1 or WP_013678748.1 | -
FACOAE180: Fatty-acid-CoA thioesterase (octadecanoate) | H2O + Stearoyl-CoA (n-C18:0CoA) => CoA + H+ + Octadecanoate (n-C18:0) | cytosol | 3.1.2.2 | WP_013674994.1 | -
FACOAL181t2pp: Fatty-acid-CoA ligase (octadecenoate transport via vectoral Co-A coupling) | ATP [cytosol] + CoA [cytosol] + H+ [periplasm] + Octadecenoate (n-C18:1) [periplasm] => AMP [cytosol] + H+ [cytosol] + Octadecenoyl-CoA (n-C18:1CoA) [cytosol] + Diphosphate [cytosol] | several | - | WP_013673721.1 or WP_013673775.1 or WP_013674798.1 or WP_013676174.1 or WP_013677232.1 or WP_013677344.1 or WP_013677509.1 or WP_013677679.1 or WP_013678748.1 | -
FACOAE181: Fatty-acid-CoA thioesterase (octadecenoate) | H2O + Octadecenoyl-CoA (n-C18:1CoA) => CoA + H+ + Octadecenoate (n-C18:1) | cytosol | - | WP_013674994.1 | -
FACOAL60t2pp: Fatty-acid-CoA ligase (hexanoate transport via vectoral Co-A coupling) | ATP [cytosol] + CoA [cytosol] + H+ [periplasm] + Hexanoate (n-C6:0) [periplasm] => AMP [cytosol] + H+ [cytosol] + Hexanoyl-CoA (n-C6:0CoA) [cytosol] + Diphosphate [cytosol] | several | - | WP_013673721.1 or WP_013673775.1 or WP_013674798.1 or WP_013676174.1 or WP_013677232.1 or WP_013677344.1 or WP_013677509.1 or WP_013677679.1 or WP_013678748.1 or WP_083845214.1 | -
FACOAE60: Fatty-acid-CoA thioesterase (hexanoate) | H2O + Hexanoyl-CoA (n-C6:0CoA) => CoA + H+ + Hexanoate (n-C6:0) | cytosol | - | WP_013674994.1 | -
FACOAL80t2pp: Fatty-acid-CoA ligase (octanoate transport via vectoral Co-A coupling) | ATP [cytosol] + CoA [cytosol] + H+ [periplasm] + Octanoate (n-C8:0) [periplasm] => AMP [cytosol] + H+ [cytosol] + Octanoyl-CoA (n-C8:0CoA) [cytosol] + Diphosphate [cytosol] | several | - | WP_013673721.1 or WP_013673775.1 or WP_013674798.1 or WP_013676174.1 or WP_013677232.1 or WP_013677344.1 or WP_013677509.1 or WP_013677679.1 or WP_013678748.1 or WP_083845214.1 | -
FACOAE80: Fatty-acid-CoA thioesterase (octanoate) | H2O + Octanoyl-CoA (n-C8:0CoA) => CoA + H+ + Octanoate (n-C8:0) | cytosol | - | WP_013674994.1 | -
G1PACT: Glucosamine-1-phosphate N-acetyltransferase | Acetyl-CoA + D-Glucosamine 1-phosphate => N-Acetyl-D-glucosamine 1-phosphate + CoA + H+ | cytosol | 2.3.1.157 | WP_013673070.1 | -
UAGDP: UDP-N-acetylglucosamine diphosphorylase | N-Acetyl-D-glucosamine 1-phosphate + H+ + UTP => Diphosphate + UDP-N-acetyl-D-glucosamine | cytosol | 2.7.7.23 | WP_013673070.1 | -
UAGCVT: UDP-N-acetylglucosamine 1-carboxyvinyltransferase | Phosphoenolpyruvate + UDP-N-acetyl-D-glucosamine => Phosphate + UDP-N-acetyl-3-O-(1-carboxyvinyl)-D-glucosamine | cytosol | 2.5.1.7 | WP_013673856.1 | -
UAPGR: UDP-N-acetylenolpyruvoylglucosamine reductase | H+ + NADPH + UDP-N-acetyl-3-O-(1-carboxyvinyl)-D-glucosamine => NADP+ + UDP-N-acetylmuramate | cytosol | 1.3.1.98 | WP_049803291.1 | -
UAMAS: UDP-N-acetylmuramoyl-L-alanine synthetase | L-Alanine + ATP + UDP-N-acetylmuramate => ADP + H+ + Phosphate + UDP-N-acetylmuramoyl-L-alanine | cytosol | 6.3.2.8 | WP_013674931.1 | -
UAMAGS: UDP-N-acetylmuramoyl-L-alanyl-D-glutamate synthetase | ATP + D-Glutamate + UDP-N-acetylmuramoyl-L-alanine => ADP + H+ + Phosphate + UDP-N-acetylmuramoyl-L-alanyl-D-glutamate | cytosol | 6.3.2.9 | WP_013674928.1 | -
UAAGDS: UDP-N-acetylmuramoyl-L-alanyl-D-glutamyl-meso-2,6-diaminopimelate synthetase | Meso-2,6-Diaminoheptanedioate + ATP + UDP-N-acetylmuramoyl-L-alanyl-D-glutamate => ADP + H+ + Phosphate + UDP-N-acetylmuramoyl-L-alanyl-D-gamma-glutamyl-meso-2,6-diaminopimelate | cytosol | 6.3.2.13 | WP_013672267.1 or WP_013674925.1 | -
G1PCTYT: Alpha-D-glucose cytidylyltransferase | CTP + D-Glucose 1-phosphate + H+ <=> Diphosphate + CDP-glucose | cytosol | 2.7.7.33 | WP_013674025.1 | -
CDPGLC46DH: CDP glucose 4 6 dehydratase | CDP-glucose => H2O + CDP-4-dehydro-6-deoxy-D-glucose | cytosol | 4.2.1.45 | - | -
CDP4D6DGLCRx: CDP 4 dehydro 6 deoxyglucose reductase | H+ + NADH + CDP-4-dehydro-6-deoxy-D-glucose => H2O + NAD+ + CDP-4-dehydro-3-6-dideoxy-D-glucose | cytosol | - | - | -
CDPABEQS: CDP abequose synthase | H+ + NADH + CDP-4-dehydro-3-6-dideoxy-D-glucose => NAD+ + CDP-abequose | cytosol | - | - | -
G1PTT: Glucose-1-phosphate thymidylyltransferase | DTTP + D-Glucose 1-phosphate + H+ => DTDPglucose + Diphosphate | cytosol | 2.7.7.24 | WP_013672393.1 | -
TDPGDH: DTDPglucose 4,6-dehydratase | DTDPglucose => DTDP-4-dehydro-6-deoxy-D-glucose + H2O | cytosol | 4.2.1.46 | WP_013672394.1 or WP_013672423.1 | -
TDPDRE: DTDP-4-dehydrorhamnose 3,5-epimerase | DTDP-4-dehydro-6-deoxy-D-glucose => DTDP-4-dehydro-6-deoxy-L-mannose | cytosol | 5.1.3.13 | WP_013674058.1 | -
TDPDRR: DTDP-4-dehydrorhamnose reductase | DTDP-4-dehydro-6-deoxy-L-mannose + H+ + NADPH => DTDP-L-rhamnose + NADP+ | cytosol | 1.1.1.133 | - | -
GALUi: UTP-glucose-1-phosphate uridylyltransferase (irreversible) | D-Glucose 1-phosphate + H+ + UTP => Diphosphate + UDPglucose | cytosol | 2.7.7.9 | WP_013672996.1 | -
UDPGD: UDPglucose 6-dehydrogenase | H2O + 2 NAD+ + UDPglucose => 3 H+ + 2 NADH + UDP-D-glucuronate | cytosol | 1.1.1.22 | WP_013672360.1 or WP_013674013.1 | -
GF6PTA: Glutamine-fructose-6-phosphate transaminase | D-Fructose 6-phosphate + L-Glutamine => D-Glucosamine 6-phosphate + L-Glutamate | cytosol | 2.6.1.16 | WP_013676962.1 or WP_013677150.1 | -
PGAMT: Phosphoglucosamine mutase | D-Glucosamine 1-phosphate <=> D-Glucosamine 6-phosphate | cytosol | 5.4.2.10 | - | -
GLUR: Glutamate racemase | D-Glutamate <=> L-Glutamate | cytosol | 5.1.1.3 | WP_013673687.1 | -
MI1PP: Myo-inositol 1-phosphatase | H2O + 1D-myo-Inositol 1-phosphate => Myo-Inositol + Phosphate | cytosol | 3.1.3.25 | WP_013673434.1 or WP_013675174.1 or WP_013677603.1 | -
OACT: O-antigen Acetyl-Transferase | Acetyl-CoA + Undecaprenyl diphosphate galactose-rhamnose-mannose-abequose => CoA + Undecaprenyl diphosphate galactose-rhamnose-mannose-abequose-acetyl | cytosol | - | - | -
UDCPDP: Undecaprenyl-diphosphatase | H2O + Undecaprenyl diphosphate => H+ + Phosphate + Undecaprenyl phosphate | cytosol | - | WP_013677074.1 or WP_013677135.1 | -
UDCPDPex: Undecaprenyl-diphosphatase (periplasm) | H2O + Undecaprenyl diphosphate => H+ + Phosphate + Undecaprenyl phosphate | extracellular space | - | WP_013677074.1 | -
GDPMNP: GDP-mannose phyrophosphatase | GDP-D-mannose + H2O => GMP + 2 H+ + D-Mannose 1-phosphate | cytosol | 3.6.1.21 | - | -
MAN1PT2: Mannose-1-phosphate guanylyltransferase (GDP) | GDP + H+ + D-Mannose 1-phosphate => GDP-D-mannose + Phosphate | cytosol | 2.7.7.22 | WP_013677254.1 | -